One subsystem of AGORA2 Tessaracoccus massiliensis SIT6, a genome-scale metabolic model of Tessaracoccus massiliensis SIT6, version 2.01: 13 reactions and 11 genes.

1. 5-deoxyadenosine nuclosidase
   5-Deoxyadenosine + H2O -> 5-deoxyribose + Adenine  (cytosol)

2. acetylornithine transaminase, EC 2.6.1.11
   N(2)-acetyl-L-ornithine + 2-Oxoglutarate <-> 2-acetamido-5-oxopentanoate + L-glutamate  (cytosol)
   Genes: BN1186_RS01860

3. glutamate 5-kinase, EC 2.7.2.11
   ATP + L-glutamate -> ADP + L-Glutamate 5-phosphate  (cytosol)
   Genes: BN1186_RS11285

4. Glutamate-5-semialdehyde dehydrogenase, reversible, EC 1.2.1.41
   L-Glutamate 5-phosphate + H+ + NADPH <-> L-Glutamate 5-semialdehyde + NADP+ + phosphate  (cytosol)
   Genes: BN1186_RS11295

5. ornithine transacetylase, EC 2.3.1.35
   N(2)-acetyl-L-ornithine + L-glutamate <-> N-acetyl-L-glutamate(2-) + Ornithine  (cytosol)
   Genes: BN1186_RS01850

6. acetylglutamate kinase, EC 2.7.2.8
   N-acetyl-L-glutamate(2-) + ATP -> N-acetyl-L-gamma-glutamyl phosphate(3-) + ADP  (cytosol)
   Genes: BN1186_RS01855

7. ornithine cyclodeaminase, EC 4.3.1.12
   Ornithine -> Ammonium + L-proline  (cytosol)
   Genes: BN1186_RS02150

8. L-ProlineNADP+ 5-oxidoreductase, EC 1.5.1.2
   NADP+ + L-proline <-> 1-Pyrroline-5-carboxylate + 2 H+ + NADPH  (cytosol)
   Genes: BN1186_RS02805

9. L-ProlineNAD+ 5-Oxidoreductase, EC 1.5.1.2, 1.5.99.8
   NAD+ + L-proline -> 1-Pyrroline-5-carboxylate + 2 H+ + NADH  (cytosol)
   Genes: BN1186_RS02805

10. Proline Dehydrogenase, EC 1.5.-.-, 1.5.99.8
   FAD + L-proline -> 1-Pyrroline-5-carboxylate + FADH2 + H+  (cytosol)
   Genes: BN1186_RS02825 or BN1186_RS11240

11. Arginine deiminase, EC 3.5.3.6
   L-arginine + H2O -> L-citrulline + Ammonium  (cytosol)
   Genes: BN1186_RS01820

12. methylthioadenosine nucleosidase, EC 3.2.2.16
   5-Methylthioadenosine + H2O -> 5-Methylthio-D-ribose + Adenine  (cytosol)
   Genes: BN1186_RS06975 and BN1186_RS06975

13. Proline dehydrogenase (trans-4-Hydroxy-L-proline), EC 1.5.99.8
   trans-4-hydroxy-L-proline + FAD <-> L-1-Pyrroline-3-hydroxy-5-carboxylate + FADH2 + H+  (cytosol)
   Genes: BN1186_RS02825 or BN1186_RS11240

Genes: BN1186_RS01855, BN1186_RS01860, BN1186_RS01820, BN1186_RS11295, BN1186_RS11285, BN1186_RS06975, BN1186_RS02150, BN1186_RS01850, BN1186_RS02805, BN1186_RS02825, BN1186_RS11240

Subsystem: Arginine and proline metabolism